# Solute transport > carrier-mediated transport > CDF superfamily > CDF family

Organism: Aegilops tauschii
Source: MapMan bin assignment (PLAZA 5.0)

Solute transport > carrier-mediated transport > CDF superfamily > CDF family > iron/zinc cation transporter (Fe/Zn-CDF) (1):
- AET4Gv20425100

Solute transport > carrier-mediated transport > CDF superfamily > CDF family > manganese cation transporter (Mn-CDF) (5):
AET1Gv20686700 AET3Gv20798400 AET4Gv20587200 AET3Gv20074000 AET6Gv20794300

Solute transport > carrier-mediated transport > CDF superfamily > CDF family > zinc cation transporter (Zn-CDF) (4):
- AET6Gv21015900
- AET1Gv20182900
- AET2Gv20287000
- AET4Gv20773000

Solute transport > carrier-mediated transport > CDF superfamily > CDF family > metal cation transporter (1):
AET2Gv20608400

Identifier: 24.2.9.2
Parent bin: Solute transport > carrier-mediated transport > CDF superfamily
Child terms with annotated genes: Solute transport > carrier-mediated transport > CDF superfamily > CDF family > iron/zinc cation transporter (Fe/Zn-CDF) (1); Solute transport > carrier-mediated transport > CDF superfamily > CDF family > manganese cation transporter (Mn-CDF) (5); Solute transport > carrier-mediated transport > CDF superfamily > CDF family > zinc cation transporter (Zn-CDF) (4); Solute transport > carrier-mediated transport > CDF superfamily > CDF family > metal cation transporter (1)
